EMBL GEMs Tepidiphilus margaritifer DSM 15129: Transport
Organism: Tepidiphilus margaritifer DSM 15129
35 reactions and 34 genes.
The model file names no subsystems; reactions are grouped by the subsystem or pathway that their identifiers have in BiGG, VMH, KEGG or MetaCyc, so a group may be only a fragment of its pathway.

1. 2 Phosphoglycolate transport inout via proton symport
   H+ [extracellular space] + 2-Phosphoglycolate [extracellular space] ⇌ 2-Phosphoglycolate [cytosol] + H+ [cytosol]

2. Cadminum transport out via antiport
   Cadmium [cytosol] + H+ [extracellular space] + Potassium [extracellular space] → H+ [cytosol] + Potassium [cytosol] + Cadmium [extracellular space]
   Genes: WP_028873864.1

3. Citrate transport in via Ni complex
   Citrate [extracellular space] + H+ [extracellular space] + Nickel [extracellular space] → Citrate [cytosol] + H+ [cytosol] + Nickel [cytosol]

4. Chromate transport out via proton antiport
   H+ [extracellular space] + Chromate [cytosol] → H+ [cytosol] + Chromate [extracellular space]
   Genes: WP_028875412.1

5. Cytosine transport in via proton symport
   Cytosine [extracellular space] + H+ [extracellular space] → Cytosine [cytosol] + H+ [cytosol]

6. Copper export via ATPase, EC 3.6.3.4
   ATP [cytosol] + Cu2+ [cytosol] + H2O [cytosol] → ADP [cytosol] + H+ [cytosol] + Phosphate [cytosol] + Cu2+ [extracellular space]
   Genes: WP_083961916.1

7. Diacetyl transport out via proton antiport
   H+ [extracellular space] + Diacetyl [cytosol] → H+ [cytosol] + Diacetyl [extracellular space]

8. D-alanine transport via proton symport
   D-Alanine [extracellular space] + H+ [extracellular space] ⇌ D-Alanine [cytosol] + H+ [cytosol]
   Genes: WP_028873865.1

9. D-serine transport via proton symport
   H+ [extracellular space] + D-Serine [extracellular space] ⇌ H+ [cytosol] + D-Serine [cytosol]
   Genes: WP_028873865.1

10. Iron (II) transport via ABC system
   ATP [cytosol] + H2O [cytosol] + Fe2+ [extracellular space] → ADP [cytosol] + Fe2+ [cytosol] + H+ [cytosol] + Phosphate [cytosol]
   Genes: WP_028874348.1 or WP_028874551.1

11. Ferric iron uptake, plasma membrane
   Fe3+ [extracellular space] → Fe3+ [cytosol]
   Genes: WP_028874555.1 and WP_028874557.1 and WP_037989616.1

12. D-fructose transport via PEP:Pyr PTS
   Phosphoenolpyruvate [cytosol] + D-Fructose [extracellular space] → D-Fructose 1-phosphate [cytosol] + Pyruvate [cytosol]
   Genes: WP_028873946.1

13. Glucose 1 phosphate transport via phosphate antiport
   2 Phosphate [cytosol] + D-Glucose 1-phosphate [extracellular space] → D-Glucose 1-phosphate [cytosol] + 2 Phosphate [extracellular space]

14. Glycine transport via ABC system
   ATP [cytosol] + H2O [cytosol] + Glycine [periplasm] → ADP [cytosol] + Glycine [cytosol] + H+ [cytosol] + Phosphate [cytosol]
   Genes: WP_028874726.1 and WP_028874728.1 and WP_051240725.1 and WP_051240727.1

15. Hexadecanoate transport via proton symport
   H+ [extracellular space] + Hexadecanoate (n-C16:0) [extracellular space] → H+ [cytosol] + Hexadecanoate (n-C16:0) [cytosol]
   Genes: WP_028874685.1

16. Hexadecanoate transport via proton symport
   H+ [periplasm] + Hexadecanoate (n-C16:0) [periplasm] → H+ [cytosol] + Hexadecanoate (n-C16:0) [cytosol]
   Genes: WP_028874153.1 or WP_028874685.1

17. Maltose transport via ABC system, EC 3.6.3.19
   ATP [cytosol] + H2O [cytosol] + Maltose [extracellular space] → ADP [cytosol] + H+ [cytosol] + Maltose [cytosol] + Phosphate [cytosol]

18. Malate transport via diffusion (periplasm to cytosol)
   H+ [periplasm] + L-Malate [periplasm] ⇌ H+ [cytosol] + L-Malate [cytosol]

19. MAN1P transport inout via proton symport
   H+ [extracellular space] + D-Mannose 1-phosphate [extracellular space] ⇌ H+ [cytosol] + D-Mannose 1-phosphate [cytosol]

20. L-methionine transport via ABC system
   ATP [cytosol] + H2O [cytosol] + L-Methionine [extracellular space] → ADP [cytosol] + H+ [cytosol] + L-Methionine [cytosol] + Phosphate [cytosol]
   Genes: WP_028875312.1 and WP_028875313.1 and WP_028875314.1

21. Manganese transport in via proton symport
   H+ [extracellular space] + Mn2+ [extracellular space] → H+ [cytosol] + Mn2+ [cytosol]
   Genes: WP_028873904.1

22. O-antigen unit (O5) translocase
   H+ [periplasm] + Undecaprenyl diphosphate galactose-rhamnose-mannose-abequose-acetyl [cytosol] → H+ [cytosol] + Undecaprenyl diphosphate galactose-rhamnose-mannose-abequose-acetyl [periplasm]

23. O-antigen unit (O5) translocase
   Undecaprenyl diphosphate galactose-rhamnose-mannose-abequose-acetyl [periplasm] → Undecaprenyl diphosphate galactose-rhamnose-mannose-abequose-acetyl [extracellular space]

24. Octadecanoate transport via proton symport
   H+ [extracellular space] + Octadecanoate (n-C18:0) [extracellular space] → H+ [cytosol] + Octadecanoate (n-C18:0) [cytosol]
   Genes: WP_028874685.1

25. Phosphate transport via ABC system, EC 3.6.3.27
   ATP [cytosol] + H2O [cytosol] + Phosphate [extracellular space] → ADP [cytosol] + H+ [cytosol] + 2 Phosphate [cytosol]
   Genes: WP_037990278.1 or (WP_028875406.1 and WP_083962027.1 and WP_083962028.1 and WP_088178713.1)

26. Phosphate transport in/out via three Na+ symporter
   3 Sodium [extracellular space] + Phosphate [extracellular space] → 3 Sodium [cytosol] + Phosphate [cytosol]
   Genes: WP_051240506.1

27. L-proline transport via ABC system
   ATP [cytosol] + H2O [cytosol] + L-Proline [extracellular space] → ADP [cytosol] + H+ [cytosol] + Phosphate [cytosol] + L-Proline [cytosol]
   Genes: WP_028873753.1 and WP_028873754.1 and WP_083961838.1

28. Putrescine transport via ABC system, EC 3.6.3.31
   ATP [cytosol] + H2O [cytosol] + Putrescine [extracellular space] → ADP [cytosol] + H+ [cytosol] + Phosphate [cytosol] + Putrescine [cytosol]
   Genes: WP_028874938.1 and WP_051240755.1 and WP_051240756.1 and WP_088178702.1

29. Sulfate transport in via proton symport
   H+ [extracellular space] + Sulfate [extracellular space] → H+ [cytosol] + Sulfate [cytosol]
   Genes: WP_028874139.1

30. Sulfur diffusion
   Sulfur [extracellular space] ⇌ Sulfur [cytosol]
   Genes: none (spontaneous)

31. Thymine transport inout via proton symport
   H+ [extracellular space] + Thymine [extracellular space] ⇌ H+ [cytosol] + Thymine [cytosol]

32. Tetradecanoate transport via proton symport
   H+ [extracellular space] + Tetradecanoate (n-C14:0) [extracellular space] → H+ [cytosol] + Tetradecanoate (n-C14:0) [cytosol]
   Genes: WP_028874685.1

33. Urate permease
   H+ [extracellular space] + Urate [extracellular space] ⇌ H+ [cytosol] + Urate [cytosol]

34. Citrate transport in via Zn complex
   Citrate [extracellular space] + H+ [extracellular space] + Zinc [extracellular space] → Citrate [cytosol] + H+ [cytosol] + Zinc [cytosol]

35. Zinc transport out via antiport
   Zinc [cytosol] + H+ [extracellular space] + Potassium [extracellular space] → H+ [cytosol] + Potassium [cytosol] + Zinc [extracellular space]
   Genes: WP_028873864.1

Genes: WP_028873864.1, WP_028875412.1, WP_083961916.1, WP_028873865.1, WP_028874348.1, WP_028874551.1, WP_028874555.1, WP_028874557.1, WP_037989616.1, WP_028873946.1, WP_028874726.1, WP_028874728.1, WP_051240725.1, WP_051240727.1, WP_028874685.1, WP_028874153.1, WP_028875312.1, WP_028875313.1, WP_028875314.1, WP_028873904.1, WP_037990278.1, WP_028875406.1, WP_083962027.1, WP_083962028.1, WP_088178713.1, WP_051240506.1, WP_028873753.1, WP_028873754.1, WP_083961838.1, WP_028874938.1, WP_051240755.1, WP_051240756.1, WP_088178702.1, WP_028874139.1